One subsystem of KBase model GCF_000340905.1, a genome-scale metabolic model of Candidatus Kinetoplastidibacterium galati TCC219: 5 reactions and 4 genes.
The model file names no subsystems; reactions are grouped by the subsystem or pathway that their identifiers have in BiGG, VMH, KEGG or MetaCyc, so a group may be only a fragment of its pathway.

1. UDP-N-acetylmuramate:NADP+ oxidoreductase, EC 1.1.1.158, 1.3.1.98
   NADP + UDP-MurNAc <-> NADPH + H+ + UDP-N-acetylglucosamine enolpyruvate  (cytosol)
   Genes: ST1E_RS02745
   KEGG R03192

2. Phosphoenolpyruvate:UDP-N-acetyl-D-glucosamine 1-carboxyvinyl-transferase, EC 2.5.1.7
   UDP-N-acetylglucosamine + Phosphoenolpyruvate <-> Phosphate + UDP-N-acetylglucosamine enolpyruvate  (cytosol)
   Genes: ST1E_RS00135
   KEGG R00660

3. Acetyl-CoA:D-glucosamine-1-phosphate N-acetyltransferase, EC 2.3.1.157
   Acetyl-CoA + D-Glucosamine1-phosphate -> CoA + H+ + N-Acetyl-D-glucosamine1-phosphate  (cytosol)
   Genes: ST1E_RS00190
   KEGG R05332

4. UTP:N-acetyl-alpha-D-glucosamine-1-phosphate uridylyltransferase, EC 2.7.7.23
   UTP + N-Acetyl-D-glucosamine1-phosphate <-> PPi + UDP-N-acetylglucosamine  (cytosol)
   Genes: ST1E_RS00190
   KEGG R00416

5. D-Glucosamine 1-phosphate 1,6-phosphomutase, EC 5.4.2.10
   D-Glucosamine1-phosphate <-> D-Glucosamine phosphate  (cytosol)
   Genes: ST1E_RS00780
   KEGG R02060

Genes: ST1E_RS02745, ST1E_RS00135, ST1E_RS00190, ST1E_RS00780

Subsystem: Amino sugar and nucleotide sugar metabolism